A KEGG organism pathway
Organism: Ureaplasma diversum (Prokaryotes > Bacteria > Mycoplasmatota > Ureaplasma)
Genes are placed on KEGG's reference pathway by orthology. The organism may not use every step.
Only part of this genome's gene assignments is listed here.

[Reactions]
D-Glyceraldehyde 3-phosphate + Glycerone phosphate => D-Fructose 1,6-bisphosphate. D-Fructose 1,6-bisphosphate <=> Glycerone phosphate + D-Glyceraldehyde 3-phosphate (R01068, EC 4.1.2.13). Catalysed by fructose-bisphosphate aldolase, class II: JM47_03755.
D-Erythrose 4-phosphate + Glycerone phosphate => Sedoheptulose 1,7-bisphosphate. Sedoheptulose 1,7-bisphosphate <=> Glycerone phosphate + D-Erythrose 4-phosphate (R01829, EC 4.1.2.13). Catalysed by fructose-bisphosphate aldolase, class II: JM47_03755.
D-Ribose 5-phosphate <=> D-Ribulose 5-phosphate (R01056, EC 5.3.1.6). Catalysed by ribose 5-phosphate isomerase B: JM47_00030.
D-Xylulose 5-phosphate => D-Ribulose 5-phosphate. D-Ribulose 5-phosphate <=> D-Xylulose 5-phosphate (R01529, EC 5.1.3.1). Catalysed by ribulose-phosphate 3-epimerase: JM47_02490.

The pathway described above: Carbon fixation in photosynthetic organisms - Ureaplasma diversum
KEGG pathway ude00710
Class: Metabolism > Energy metabolism
